MapMan bin: DNA damage response > nucleotide excision repair (NER) > global genome nucleotide excision repair (GG-NER) > multifunctional centrin (CEN1/2)
Species: Actinidia chinensis
Database: MapMan bin assignment (PLAZA 5.0)
Identifier: 14.6.1.1
Parent bin: DNA damage response > nucleotide excision repair (NER) > global genome nucleotide excision repair (GG-NER)

Genes assigned to this bin (1):
- Actinidia36495
